# Propanoate metabolism - Streptomyces actuosus
KEGG pathway sact00640
Organism: Streptomyces actuosus (Prokaryotes > Bacteria > Actinomycetota > Streptomyces)
Derived from the reference map by orthology, which does not show that the pathway is active here.
Only part of this genome's gene assignments is listed here.
Class: Metabolism > Carbohydrate metabolism

Reactions:
  Propenoyl-CoA <=> 3-Hydroxypropionyl-CoA. 3-Hydroxypropionyl-CoA <=> Propenoyl-CoA + H2O (R03045, EC 4.2.1.17). Catalysed by enoyl-CoA hydratase: DMT42_27145; 3-hydroxyacyl-CoA dehydrogenase / enoyl-CoA hydratase / 3-hydroxybutyryl-CoA epimerase: DMT42_32335.
  3-Oxopropanoate => Acetyl-CoA. 3-Oxopropanoate + CoA + NAD+ <=> Acetyl-CoA + CO2 + NADH + H+ (R00705, EC 1.2.1.18, 1.2.1.27). Catalysed by malonate-semialdehyde dehydrogenase (acetylating) / methylmalonate-semialdehyde dehydrogenase: mmsA (DMT42_14340).
  3-Oxopropanoate => Acetyl-CoA. 3-Oxopropanoate + CoA + NADP+ <=> Acetyl-CoA + CO2 + NADPH + H+ (R00706, EC 1.2.1.18). Catalysed by malonate-semialdehyde dehydrogenase (acetylating) / methylmalonate-semialdehyde dehydrogenase: mmsA.
  Propanoyl-CoA => (S)-Methylmalonyl-CoA. ATP + Propanoyl-CoA + HCO3- <=> ADP + Orthophosphate + (S)-Methylmalonyl-CoA (R01859, EC 6.4.1.3). Catalysed by propionyl-CoA carboxylase alpha subunit: DMT42_17355; acetyl-CoA/propionyl-CoA/long-chain acyl-CoA carboxylase, biotin carboxylase, biotin carboxyl carrier protein: DMT42_11875, DMT42_24505; propionyl-CoA/long-chain acyl-CoA carboxylase carboxyl transferase subunit: DMT42_24525.
  (S)-Methylmalonyl-CoA <=> (R)-Methylmalonyl-CoA. (R)-Methylmalonyl-CoA <=> (S)-Methylmalonyl-CoA (R02765, EC 5.1.99.1). Catalysed by methylmalonyl-CoA/ethylmalonyl-CoA epimerase: DMT42_22445, mce (DMT42_26775).
  (R)-Methylmalonyl-CoA <=> Succinyl-CoA (R00833, EC 5.4.99.2). Catalysed by methylmalonyl-CoA mutase, N-terminal domain: DMT42_24265.
  (Z)-But-2-ene-1,2,3-tricarboxylate <=> (2S,3R)-3-Hydroxybutane-1,2,3-tricarboxylate. (2S,3R)-3-Hydroxybutane-1,2,3-tricarboxylate <=> (Z)-But-2-ene-1,2,3-tricarboxylate + H2O (R04425, EC 4.2.1.99). Catalysed by aconitate hydratase A / 2-methylisocitrate dehydratase: acnA (DMT42_29545).
  Propanoyl-CoA <=> Propionyladenylate. Propionyladenylate + CoA <=> AMP + Propanoyl-CoA (R00926, EC 6.2.1.1). Catalysed by acetyl-CoA synthetase: acs (DMT42_21485), DMT42_30560.
  Propionyladenylate <=> Propanoate. ATP + Propanoate <=> Diphosphate + Propionyladenylate (R01354, EC 6.2.1.1). Catalysed by acetyl-CoA synthetase: acs, DMT42_30560.
  Propanoyl phosphate <=> Propanoyl-CoA. Propanoyl-CoA + Orthophosphate <=> Propanoyl phosphate + CoA (R00921, EC 2.3.1.8). Catalysed by phosphate acetyltransferase: DMT42_26905.
  Thiamin diphosphate + 2-Oxobutanoate => 2-(alpha-Hydroxypropyl)thiamine diphosphate. 2-Oxobutanoate + Thiamin diphosphate <=> 2-(alpha-Hydroxypropyl)thiamine diphosphate + CO2 (R10996, EC 1.2.4.4). Catalysed by 2-oxoisovalerate dehydrogenase E1 component subunit alpha: pdhA (DMT42_19980), pdhA (DMT42_20055); 2-oxoisovalerate dehydrogenase E1 component subunit beta: DMT42_19985, DMT42_20060.
  2-(alpha-Hydroxypropyl)thiamine diphosphate + Enzyme N6-(lipoyl)lysine <=> Enzyme N6-(S-propyldihydrolipoyl)lysine + Thiamin diphosphate (R10997, EC 1.2.4.4). Catalysed by 2-oxoisovalerate dehydrogenase E1 component subunit alpha: pdhA; 2-oxoisovalerate dehydrogenase E1 component subunit beta: DMT42_19985, DMT42_20060.
  Enzyme N6-(S-propyldihydrolipoyl)lysine => Enzyme N6-(dihydrolipoyl)lysine + Propanoyl-CoA. Propanoyl-CoA + Enzyme N6-(dihydrolipoyl)lysine <=> CoA + Enzyme N6-(S-propyldihydrolipoyl)lysine (R10998, EC 2.3.1.168). Catalysed by 2-oxoisovalerate dehydrogenase E2 component (dihydrolipoyl transacylase): DMT42_19990, DMT42_20065.
  Enzyme N6-(dihydrolipoyl)lysine => Enzyme N6-(lipoyl)lysine. Enzyme N6-(dihydrolipoyl)lysine + NAD+ <=> Enzyme N6-(lipoyl)lysine + NADH + H+ (R07618, EC 1.8.1.4). Catalysed by dihydrolipoyl dehydrogenase: lpdA (DMT42_10975), lpdA (DMT42_29925), lpdA (DMT42_31140).
  Propanoate <=> Propanoyl phosphate. ATP + Propanoate <=> ADP + Propanoyl phosphate (R01353, EC 2.7.2.1). Catalysed by acetate kinase: DMT42_26900.
  beta-Alanine <=> 3-Oxopropanoate. beta-Alanine + 2-Oxoglutarate <=> 3-Oxopropanoate + L-Glutamate (R00908, EC 2.6.1.19). Catalysed by 4-aminobutyrate aminotransferase: DMT42_00670, DMT42_31050; 4-aminobutyrate aminotransferase / (S)-3-amino-2-methylpropionate transaminase / 5-aminovalerate transaminase: gabT (DMT42_28275).
  Acetyl-CoA => Malonyl-CoA. ATP + Acetyl-CoA + HCO3- <=> ADP + Orthophosphate + Malonyl-CoA (R00742, EC 6.4.1.2). Catalysed by acetyl-CoA/propionyl-CoA/long-chain acyl-CoA carboxylase, biotin carboxylase, biotin carboxyl carrier protein: DMT42_11875, DMT42_24505.
  (S)-Methylmalonate semialdehyde => Propanoyl-CoA. (S)-Methylmalonate semialdehyde + CoA + NAD+ <=> Propanoyl-CoA + CO2 + NADH + H+ (R00935, EC 1.2.1.27). Catalysed by malonate-semialdehyde dehydrogenase (acetylating) / methylmalonate-semialdehyde dehydrogenase: mmsA.
  Succinate <=> Succinyl-CoA. ATP + Succinate + CoA <=> ADP + Orthophosphate + Succinyl-CoA (R00405, EC 6.2.1.5). Catalysed by succinyl-CoA synthetase alpha subunit: DMT42_23875; succinyl-CoA synthetase beta subunit: DMT42_23870.
